RNA processing > RNA modification > N6-threonylcarbamoylation > mitochondrial tRNA threonylcarbamoyl transferase
Lotus japonicus, MapMan bin assignment (PLAZA 5.0)

Identifier: 16.5.2.3
Parent bin: RNA processing > RNA modification > N6-threonylcarbamoylation

Genes assigned to this bin (1):
- Lj3g0016597
